MetaCyc:pyrimidine deoxyribonucleotides de novo biosynthesis II in Adiantum capillus-veneris
Subsystem of Model Exported from COBRA Toolbox (emilpaulitz/PCM), a genome-scale metabolic model of Adiantum capillus-veneris. It holds 5 reactions and 2 genes.

1. ATP:dTDP phosphotransferase (R02093), EC 2.7.4.6
   Adenosine 5-triphosphate + H+, proton + dTDP <-> Adenosine 5-diphosphate + dTTP  (chloroplast)
   Genes: LOC147449421

2. ATP:dTMP phosphotransferase (R02094), EC 2.7.4.12, 2.7.4.9
   Adenosine 5-triphosphate + H+, proton + dTMP -> Adenosine 5-diphosphate + dTDP  (chloroplast)
   Genes: AMK2
   Note: Imported from aragem model, gpr from Uniprot

3. dUTP nucleotidohydrolase (R02100), EC 3.6.1.23
   H2O, water + H+, proton + dUTP -> Diphosphate, Pyrophosphate + dUMP  (chloroplast)
   Genes: unknown gene
   Note: Evidence and GPR from Uniprot or BRENDA

4. UTP:formate 2'-oxidoreductase (R11635), EC 1.1.98.6
   Formate + Uridine triphosphate + H+, proton -> H2O, water + CO2, carbon dioxide + dUTP  (chloroplast)
   Note: Evidence and GPR from Uniprot or BRENDA

5. dCTP aminohydrolase (R02325), EC 3.5.4.13
   H2O, water + dCTP -> Ammonia + 3 H+, proton + dUTP  (chloroplast)
   Note: Evidence and GPR from Uniprot or BRENDA

Genes: LOC147449421, AMK2